Glycolysis / Gluconeogenesis in Verrucosispora sediminis CGMCC 4 3550
Subsystem of EMBL GEMs Verrucosispora sediminis CGMCC 4 3550, a genome-scale metabolic model of Verrucosispora sediminis CGMCC 4 3550. It holds 20 reactions and 30 genes.
The model file names no subsystems; reactions are grouped by the subsystem or pathway that their identifiers have in BiGG, VMH, KEGG or MetaCyc, so a group may be only a fragment of its pathway.

- Ethanol + NADP+ <=> Acetaldehyde + H+ + NADPH in the cytosol. Alcohol dehydrogenase (ethanol, NADP) (EC 1.1.1.1, 1.1.1.184, 1.1.1.2), encoded by WP_093404713.1.
- D-Glycerate 2-phosphate <=> H2O + Phosphoenolpyruvate in the cytosol. Enolase (EC 4.2.1.11), encoded by WP_093406354.1.
- ADP + H+ + Phosphoenolpyruvate => ATP + Pyruvate in the cytosol. Pyruvate kinase (EC 2.7.1.40), encoded by WP_093401502.1 or WP_093402662.1.
- ATP + H2O + Pyruvate => AMP + 2 H+ + Phosphoenolpyruvate + Phosphate in the cytosol. Phosphoenolpyruvate synthase (EC 2.7.9.2), encoded by WP_093407014.1.
- NAD+ + Dihydrolipolprotein => H+ + NADH + Lipoylprotein in the cytosol. Glycine-cleavage complex (EC 1.8.1.4), encoded by WP_093401240.1 or (WP_093402542.1 and WP_093406644.1).
- ATP + D-Glucose => ADP + D-Glucose 6-phosphate + H+ in the cytosol. Hexokinase (D-glucose:ATP) (EC 2.7.1.2), encoded by WP_093401202.1 or WP_093401396.1 or WP_093402491.1.
- D-Glucose 6-phosphate <=> D-Fructose 6-phosphate in the cytosol. Glucose-6-phosphate isomerase (EC 5.3.1.9), encoded by WP_093407151.1.
- ATP + D-Fructose 6-phosphate => ADP + D-Fructose 1,6-bisphosphate + H+ in the cytosol. Phosphofructokinase (EC 2.7.1.11), encoded by WP_093401195.1 and WP_093401586.1.
- D-Fructose 1,6-bisphosphate <=> Dihydroxyacetone phosphate + Glyceraldehyde 3-phosphate in the cytosol. Fructose-bisphosphate aldolase (EC 4.1.2.13), encoded by WP_093403777.1.
- Dihydroxyacetone phosphate <=> Glyceraldehyde 3-phosphate in the cytosol. Triose-phosphate isomerase (EC 5.3.1.1), encoded by WP_093401451.1.
- Glyceraldehyde 3-phosphate + NAD+ + Phosphate <=> 3-Phospho-D-glyceroyl phosphate + H+ + NADH in the cytosol. Glyceraldehyde-3-phosphate dehydrogenase (EC 1.2.1.59), encoded by WP_093401453.1.
- 3-Phospho-D-glycerate + ATP <=> 3-Phospho-D-glyceroyl phosphate + ADP in the cytosol. Phosphoglycerate kinase (EC 2.7.2.3), encoded by WP_093401452.1.
- D-Fructose 1,6-bisphosphate + H2O => D-Fructose 6-phosphate + Phosphate in the cytosol. Fructose-bisphosphatase (EC 3.1.3.11), encoded by WP_093405194.1 or WP_093406317.1.
- GTP + Oxaloacetate => CO2 + GDP + Phosphoenolpyruvate in the cytosol. PEPCK re (EC 4.1.1.32), encoded by WP_093406294.1.
- D-Glycerate 2-phosphate <=> 3-Phospho-D-glycerate in the cytosol. Phosphoglycerate mutase (EC 5.4.2.12), encoded by WP_093401281.1 or WP_093403711.1 or WP_093404706.1 or WP_093411023.1.
- Glycogen => Branching glycogen in the cytosol. 1,4-alpha-glucan branching enzyme (glycogen -> bglycogen) (EC 2.4.1.18), encoded by WP_093403171.1.
- Branching glycogen => Glycogen in the cytosol. Glycogen debranching enzyme (bglycogen -> glycogen) (EC 2.4.1.18), encoded by WP_093402741.1.
- Glycogen + Phosphate => D-Glucose 1-phosphate in the cytosol. Glycogen phosphorylase, encoded by WP_093403171.1 or WP_093407233.1.
- ATP + D-Glucose 1-phosphate + H+ => ADPglucose + Diphosphate in the cytosol. Glucose-1-phosphate adenylyltransferase (EC 2.7.7.27), encoded by WP_093404761.1 or WP_093408290.1.
- ADPglucose => ADP + Glycogen + H+ in the cytosol. Glycogen synthase (ADPGlc) (EC 2.4.1.21), no gene assigned.

Genes: WP_093404713.1, WP_093406354.1, WP_093403777.1, WP_093405194.1, WP_093406317.1, WP_093401453.1, WP_093401240.1, WP_093402542.1, WP_093406644.1, WP_093403171.1, WP_093407233.1, WP_093402741.1, WP_093404761.1, WP_093408290.1, WP_093401202.1, WP_093401396.1, WP_093402491.1, WP_093406294.1, WP_093401195.1, WP_093401586.1, WP_093407151.1, WP_093401452.1, WP_093401281.1, WP_093403711.1, WP_093404706.1, WP_093411023.1, WP_093407014.1, WP_093401502.1, WP_093402662.1, WP_093401451.1